# Photosynthesis > photophosphorylation > photosystem II

Organism: Chenopodium quinoa
Source: MapMan bin assignment (PLAZA 5.0)

Photosynthesis > photophosphorylation > photosystem II > LHC-II complex (16):
- AUR62015046
- AUR62015598
- AUR62022122
- AUR62032349
- AUR62035189
- LOC110684166 (chlorophyll a-b binding protein, chloroplastic)
- LOC110688521 (chlorophyll a-b binding protein, chloroplastic)
- LOC110690396 (chlorophyll a-b binding protein of LHCII type 1-like)
- LOC110693197 (chlorophyll a-b binding protein 3, chloroplastic)
- LOC110701888 (chlorophyll a-b binding protein 5, chloroplastic)
- LOC110716576 (chlorophyll a-b binding protein CP24, chloroplastic-like)
- LOC110716860 (chlorophyll a-b binding protein CP24, chloroplastic)
- LOC110728613 (chlorophyll a-b binding protein of LHCII type 1-like)
- LOC110730276 (chlorophyll a-b binding protein CP29.1, chloroplastic-like)
- LOC110732182 (chlorophyll a-b binding protein CP29.2, chloroplastic-like)
- LOC110732433 (chlorophyll a-b binding protein CP29.1, chloroplastic-like)

Photosynthesis > photophosphorylation > photosystem II > PS-II complex (31):
- AUR62041350
- LOC110736184 (oxygen-evolving enhancer protein 1, chloroplastic)
- LOC110734409 (photosystem II reaction center W protein, chloroplastic-like)
- AUR62042342
- AUR62019312
- AUR62023074
- LOC110681938 (oxygen-evolving enhancer protein 2, chloroplastic-like)
- AUR62039871
- AUR62041412
- AUR62039623
- LOC110687597 (photosystem II core complex proteins psbY, chloroplastic-like)
- LOC110714122 (photosystem II 10 kDa polypeptide, chloroplastic)
- psbA (PsbA)
- AUR62026194
- AUR62032252
- AUR62019996
- AUR62043905
- AUR62039872
- LOC110693453 (oxygen-evolving enhancer protein 3, chloroplastic-like)
- AUR62019263
- AUR62043482
- LOC110712807 (oxygen-evolving enhancer protein 3, chloroplastic-like)
- AUR62012582
- LOC110736231 (photosystem II 5 kDa protein, chloroplastic-like)
- AUR62011238
- LOC110710068 (photosystem II core complex proteins psbY, chloroplastic-like)
- LOC110712389 (photosystem II core complex proteins psbY, chloroplastic-like)
- AUR62024084
- AUR62044034
- LOC110731543 (photosystem II 10 kDa polypeptide, chloroplastic-like)
- AUR62017838

Photosynthesis > photophosphorylation > photosystem II > assembly (59):
- AUR62000968
- AUR62004997
- AUR62008802
- AUR62011608
- AUR62015232
- AUR62015234
- AUR62016183
- AUR62016784
- AUR62019494
- AUR62023423
- AUR62025550
- AUR62026639
- AUR62026795
- AUR62028441
- AUR62029378
- AUR62030840
- AUR62031429
- AUR62033809
- AUR62034259
- AUR62034283
- AUR62034449
- AUR62034898
- AUR62036141
- AUR62041622
- AUR62043541
- LOC110687923 (uncharacterized LOC110687923)
- LOC110689703 (photosystem II reaction center Psb28 protein-like)
- LOC110693000 (protein LOW PSII ACCUMULATION 2, chloroplastic-like)
- LOC110693838 (sec-independent protein translocase protein TATB, chloroplastic-like)
- LOC110694732 (uncharacterized protein ycf39-like)
- LOC110696548 (uncharacterized LOC110696548)
- LOC110698495 (thioredoxin M3, chloroplastic-like)
- LOC110700363 (motile sperm domain-containing protein 2-like)
- LOC110701076 (membrane-associated protein VIPP1, chloroplastic-like)
- LOC110702076 (photosystem II stability/assembly factor HCF136, chloroplastic-like)
- LOC110702922 (thiol-disulfide oxidoreductase LTO1-like)
- LOC110703319 (thylakoid membrane protein TERC, chloroplastic-like)
- LOC110704019 (photosystem II repair protein PSB27-H1, chloroplastic-like)
- LOC110704688 (protein THYLAKOID FORMATION1, chloroplastic-like)
- LOC110704832 (carboxyl-terminal-processing peptidase 2, chloroplastic-like)
- LOC110705055 (thioredoxin M3, chloroplastic-like)
- LOC110706063 (pentatricopeptide repeat-containing protein At3g46610-like)
- LOC110721523 (peptidyl-prolyl cis-trans isomerase FKBP20-2, chloroplastic-like)
- LOC110725784 (thioredoxin M-type, chloroplastic-like)
- LOC110726774 (uncharacterized LOC110726774)
- LOC110727606 (phosphatidylinositol transfer protein CSR1-like)
- LOC110727854 (protein LOW PSII ACCUMULATION 1, chloroplastic-like)
- LOC110729478 (uncharacterized protein PAM68-like)
- LOC110729622 (sec-independent protein translocase protein TATB, chloroplastic-like)
- LOC110730297 (light-harvesting complex-like protein 3 isotype 1, chloroplastic)
- LOC110732416 (light-harvesting complex-like protein 3 isotype 1, chloroplastic)
- LOC110735046 (light-harvesting complex-like protein OHP1, chloroplastic)
- LOC110738533 (uncharacterized protein ycf39-like)
- LOC110739272 (protein LOW PSII ACCUMULATION 1, chloroplastic-like)
- LOC110739971 (protein LOW PSII ACCUMULATION 3, chloroplastic-like)
- LOC110740107 (uncharacterized protein ycf39-like)
- LOC110740109 (uncharacterized protein ycf39-like)
- LOC110740278 (protein THYLAKOID FORMATION1, chloroplastic-like)
- LOC110740286 (carboxyl-terminal-processing peptidase 2, chloroplastic-like)

Photosynthesis > photophosphorylation > photosystem II > repair and reassembly cycle (22):
AUR62001069, AUR62004729, AUR62024043, AUR62030476, AUR62030478, AUR62030820, AUR62031722, AUR62032114, AUR62032839, AUR62036485, AUR62037091, AUR62037524, LOC110694824, LOC110699049, LOC110700316, LOC110710292, LOC110711083, LOC110712392, LOC110713142, LOC110718350, LOC110722218, LOC110733933

Photosynthesis > photophosphorylation > photosystem II > photosynthetic acclimation (47):
- AUR62000173
- AUR62001926
- AUR62003884
- AUR62004992
- AUR62005294
- AUR62006445
- AUR62006731
- AUR62008965
- AUR62010281
- AUR62011151
- AUR62011665
- AUR62014337
- AUR62016487
- AUR62019079
- AUR62021546
- AUR62025539
- AUR62027178
- AUR62029798
- AUR62039109
- AUR62039838
- AUR62039974
- AUR62040282
- LOC110684707 (uncharacterized LOC110684707)
- LOC110688520 (probable protein phosphatase 2C 26)
- LOC110689295 (chloroplast envelope membrane protein-like)
- LOC110691269 (serine/threonine-protein kinase STN7, chloroplastic-like)
- LOC110700537 (uncharacterized LOC110700537)
- LOC110700718 (uncharacterized LOC110700718)
- LOC110700939 (probable protein phosphatase 2C 26)
- LOC110701165 (NHL repeat-containing protein 2-like)
- LOC110703194 (stress enhanced protein 2, chloroplastic-like)
- LOC110714220 (protein CURVATURE THYLAKOID 1A, chloroplastic-like)
- LOC110718196 (chloroplast envelope membrane protein-like)
- LOC110720025 (serine/threonine-protein kinase STN7, chloroplastic-like)
- LOC110723790 (protein CURVATURE THYLAKOID 1A, chloroplastic-like)
- LOC110724071 (stress enhanced protein 2, chloroplastic-like)
- LOC110724842 (thylakoid membrane protein slr0575-like)
- LOC110725199 (protein CURVATURE THYLAKOID 1A, chloroplastic-like)
- LOC110725619 (thylakoid lumenal 16.5 kDa protein, chloroplastic-like)
- LOC110726507 (uncharacterized LOC110726507)
- LOC110728455 (protein phosphatase 2C 57-like)
- LOC110731641 (serine/threonine-protein kinase STN8, chloroplastic)
- LOC110736483 (chloroplastic lipocalin-like)
- LOC110736485 (NHL repeat-containing protein 2-like)
- LOC110736759 (violaxanthin de-epoxidase, chloroplastic)
- LOC110737053 (uncharacterized LOC110737053)
- LOC110738836 (protein phosphatase 2C 57-like)

Identifier: 1.1.1
Parent bin: Photosynthesis > photophosphorylation
Child terms with annotated genes: Photosynthesis > photophosphorylation > photosystem II > LHC-II complex (16); Photosynthesis > photophosphorylation > photosystem II > PS-II complex (31); Photosynthesis > photophosphorylation > photosystem II > assembly (59); Photosynthesis > photophosphorylation > photosystem II > repair and reassembly cycle (22); Photosynthesis > photophosphorylation > photosystem II > photosynthetic acclimation (47)
